IMP biosynthesis via de novo pathway in Serpula lacrymans var. lacrymans S7.3

Class: Purine metabolism. Proteins placed by automatic annotation (unreviewed entries).

Sub-pathway: 5-amino-1-(5-phospho-D-ribosyl)imidazole from N(2)-formyl-N(1)-(5-phospho-D-ribosyl)glycinamide
Step 1 of 2: phosphoribosylformylglycinamidine synthase (EC 6.3.5.3). Genes: SERLA73DRAFT_107568 (F8PUQ1)
  N(2)-formyl-N(1)-(5-phospho-beta-D-ribosyl)glycinamide + L-glutamine + ATP + H2O = 2-formamido-N(1)-(5-O-phospho-beta-D-ribosyl)acetamidine + L-glutamate + ADP + phosphate + H(+) [RHEA:17129]
Step 2 of 2: phosphoribosylformylglycinamidine cyclo-ligase (EC 6.3.3.1); phosphoribosylamine--glycine ligase (EC 6.3.4.13). Genes: SERLA73DRAFT_84363 (F8PLE2)
  2-formamido-N(1)-(5-O-phospho-beta-D-ribosyl)acetamidine + ATP = 5-amino-1-(5-phospho-beta-D-ribosyl)imidazole + ADP + phosphate + H(+) [RHEA:23032]
  5-phospho-beta-D-ribosylamine + glycine + ATP = N(1)-(5-phospho-beta-D-ribosyl)glycinamide + ADP + phosphate + H(+) [RHEA:17453]

Sub-pathway: 5-amino-1-(5-phospho-D-ribosyl)imidazole-4-carboxamide from 5-amino-1-(5-phospho-D-ribosyl)imidazole-4-carboxylate
Step 2 of 2: adenylosuccinate lyase (EC 4.3.2.2). Genes: SERLA73DRAFT_176452 (F8PMX9)
  (2S)-2-[5-amino-1-(5-phospho-beta-D-ribosyl)imidazole-4-carboxamido]succinate = 5-amino-1-(5-phospho-beta-D-ribosyl)imidazole-4-carboxamide + fumarate [RHEA:23920]
  N(6)-(1,2-dicarboxyethyl)-AMP = fumarate + AMP [RHEA:16853]

Not placed at a step:
Other members. Genes: SERLA73DRAFT_173652 (F8PFA4), SERLA73DRAFT_60179 (F8Q7J3), SERLA73DRAFT_172315 (F8QF03), SERLA73DRAFT_164227 (F8QHY9)
